Degradation of flavonoids - Adhaeribacter radiodurans
KEGG pathway add00946
Organism: Adhaeribacter radiodurans (Prokaryotes > Bacteria > Bacteroidota > Adhaeribacter)
The steps and any description are KEGG's general ones. This genome's genes are matched to them by orthology.
Class: Metabolism > Biosynthesis of other secondary metabolites

[Reactions]
Daidzin => Daidzein. Daidzin + H2O <=> Daidzein + beta-D-Glucose (R13051, EC 3.2.1.21). Catalysed by beta-glucosidase: HUW48_25565.
Genistin => Genistein. Genistin + H2O <=> Genistein + beta-D-Glucose (R13052, EC 3.2.1.21). Catalysed by beta-glucosidase: HUW48_25565.
Isoquercitrin => Quercetin. Isoquercitrin + H2O <=> Quercetin + beta-D-Glucose (R13065, EC 3.2.1.21). Catalysed by beta-glucosidase: HUW48_25565.
Naringenin 7-O-beta-D-glucoside => Naringenin. Naringenin 7-O-beta-D-glucoside + H2O <=> Naringenin + beta-D-Glucose (R13081, EC 3.2.1.21). Catalysed by beta-glucosidase: HUW48_25565.
